CTLA4: predicted functional interactions
Reactome functional interaction network. Organism: Homo sapiens.

CTLA4 has a predicted functional interaction (classifier score) with BTLA (0.94), CCL4 (0.91), CCL5 (0.93), CCR4 (0.91), CCR5 (0.90), CCR7 (0.90), CD2 (0.93), CD247 (0.93), CD274 (0.89), CD37 (0.88), CD3D (0.91), CD3E (0.93), CD3G (0.89), CD40LG (0.89), CD48 (0.89), CD6 (0.90), CD96 (0.89), CST7 (0.89), CXCL9 (0.93), CXCR3 (0.92), CXCR6 (0.93), FASLG (0.88), FOXP3 (0.93), ICOS (0.96), IL2RA (0.90), IL2RG (0.90), ITK (0.94), LAX1 (0.89), LCP2 (0.90), LTA (0.92), PTPN22 (0.88), PTPRC (0.92), SH2D1A (0.91), SIT1 (0.89), SLAMF1 (0.94), SLAMF6 (0.92), TRAT1 (0.90), TRAV13-1 (0.90), TRBC1 (0.89), TRBC2 (0.89), TRBV20-1 (0.88), TRBV28 (0.90), ZAP70 (0.94).